A KEGG organism pathway
Organism: Kineobactrum salinum (Prokaryotes > Bacteria > other Gammaproteobacteria > Kineobactrum)
Genes are placed on KEGG's reference pathway by orthology. The organism may not use every step.

Reaction sequence 1
1. Acetyl-[acyl-carrier protein] + Malonyl-[acyl-carrier protein] => Acetoacetyl-[acp]. Acetyl-[acyl-carrier protein] + Malonyl-[acyl-carrier protein] <=> Acetoacetyl-[acp] + CO2 + Acyl-carrier protein (R04355, EC 2.3.1.179, 2.3.1.41). Catalysed by 3-oxoacyl-[acyl-carrier-protein] synthase I: fabB (G3T16_13295); 3-oxoacyl-[acyl-carrier-protein] synthase II: fabF (G3T16_20505).
2. Acetoacetyl-[acp] <=> (3R)-3-Hydroxybutanoyl-[acyl-carrier protein]. (3R)-3-Hydroxybutanoyl-[acyl-carrier protein] + NADP+ <=> Acetoacetyl-[acp] + NADPH + H+ (R04533, EC 1.1.1.100). Catalysed by 3-oxoacyl-[acyl-carrier protein] reductase: fabG (G3T16_20495), G3T16_03045.
3. (3R)-3-Hydroxybutanoyl-[acyl-carrier protein] <=> But-2-enoyl-[acyl-carrier protein]. (3R)-3-Hydroxybutanoyl-[acyl-carrier protein] <=> But-2-enoyl-[acyl-carrier protein] + H2O (R04428, EC 4.2.1.59). Catalysed by 3-hydroxyacyl-[acyl-carrier protein] dehydratase / trans-2-decenoyl-[acyl-carrier protein] isomerase: fabA (G3T16_13300); 3-hydroxyacyl-[acyl-carrier-protein] dehydratase: fabZ (G3T16_16135).
4. But-2-enoyl-[acyl-carrier protein] <=> Butyryl-[acp]. Butyryl-[acp] + NAD+ <=> But-2-enoyl-[acyl-carrier protein] + NADH + H+ (R04429, EC 1.3.1.9). Catalysed by enoyl-[acyl-carrier protein] reductase / trans-2-enoyl-CoA reductase (NAD+): G3T16_13730.
5. Butyryl-[acp] + Malonyl-[acyl-carrier protein] => 3-Oxohexanoyl-[acp]. Butyryl-[acp] + Malonyl-[acyl-carrier protein] <=> 3-Oxohexanoyl-[acp] + CO2 + Acyl-carrier protein (R04952, EC 2.3.1.179, 2.3.1.41). Catalysed by 3-oxoacyl-[acyl-carrier-protein] synthase I: fabB; 3-oxoacyl-[acyl-carrier-protein] synthase II: fabF.
6. 3-Oxohexanoyl-[acp] <=> (3R)-3-Hydroxyhexanoyl-[acyl-carrier protein]. (3R)-3-Hydroxyhexanoyl-[acyl-carrier protein] + NADP+ <=> 3-Oxohexanoyl-[acp] + NADPH + H+ (R04953, EC 1.1.1.100). Catalysed by 3-oxoacyl-[acyl-carrier protein] reductase: fabG, G3T16_03045.
7. (3R)-3-Hydroxyhexanoyl-[acyl-carrier protein] <=> trans-Hex-2-enoyl-[acp]. (3R)-3-Hydroxyhexanoyl-[acyl-carrier protein] <=> trans-Hex-2-enoyl-[acp] + H2O (R04954, EC 4.2.1.59). Catalysed by 3-hydroxyacyl-[acyl-carrier protein] dehydratase / trans-2-decenoyl-[acyl-carrier protein] isomerase: fabA; 3-hydroxyacyl-[acyl-carrier-protein] dehydratase: fabZ.
8. trans-Hex-2-enoyl-[acp] <=> Hexanoyl-[acp]. Hexanoyl-[acp] + NAD+ <=> trans-Hex-2-enoyl-[acp] + NADH + H+ (R04955, EC 1.3.1.9). Catalysed by enoyl-[acyl-carrier protein] reductase / trans-2-enoyl-CoA reductase (NAD+): G3T16_13730.
9. Hexanoyl-[acp] + Malonyl-[acyl-carrier protein] => 3-Oxooctanoyl-[acp]. Hexanoyl-[acp] + Malonyl-[acyl-carrier protein] <=> 3-Oxooctanoyl-[acp] + CO2 + Acyl-carrier protein (R04957, EC 2.3.1.179, 2.3.1.41). Catalysed by 3-oxoacyl-[acyl-carrier-protein] synthase I: fabB; 3-oxoacyl-[acyl-carrier-protein] synthase II: fabF.
10. 3-Oxooctanoyl-[acp] <=> (3R)-3-Hydroxyoctanoyl-[acyl-carrier protein]. (3R)-3-Hydroxyoctanoyl-[acyl-carrier protein] + NADP+ <=> 3-Oxooctanoyl-[acp] + NADPH + H+ (R04536, EC 1.1.1.100). Catalysed by 3-oxoacyl-[acyl-carrier protein] reductase: fabG, G3T16_03045.
11. (3R)-3-Hydroxyoctanoyl-[acyl-carrier protein] <=> trans-Oct-2-enoyl-[acp]. (3R)-3-Hydroxyoctanoyl-[acyl-carrier protein] <=> trans-Oct-2-enoyl-[acp] + H2O (R04537, EC 4.2.1.59). Catalysed by 3-hydroxyacyl-[acyl-carrier protein] dehydratase / trans-2-decenoyl-[acyl-carrier protein] isomerase: fabA; 3-hydroxyacyl-[acyl-carrier-protein] dehydratase: fabZ.
12. trans-Oct-2-enoyl-[acp] <=> Octanoyl-[acp]. Octanoyl-[acp] + NAD+ <=> trans-Oct-2-enoyl-[acp] + NADH + H+ (R04958, EC 1.3.1.9). Catalysed by enoyl-[acyl-carrier protein] reductase / trans-2-enoyl-CoA reductase (NAD+): G3T16_13730.
13. Octanoyl-[acp] + Malonyl-[acyl-carrier protein] => 3-Oxodecanoyl-[acp]. Octanoyl-[acp] + Malonyl-[acyl-carrier protein] <=> 3-Oxodecanoyl-[acp] + CO2 + Acyl-carrier protein (R04960, EC 2.3.1.179, 2.3.1.41). Catalysed by 3-oxoacyl-[acyl-carrier-protein] synthase I: fabB; 3-oxoacyl-[acyl-carrier-protein] synthase II: fabF.
14. 3-Oxodecanoyl-[acp] <=> (3R)-3-Hydroxydecanoyl-[acyl-carrier protein]. (3R)-3-Hydroxydecanoyl-[acyl-carrier protein] + NADP+ <=> 3-Oxodecanoyl-[acp] + NADPH (R04534, EC 1.1.1.100). Catalysed by 3-oxoacyl-[acyl-carrier protein] reductase: fabG, G3T16_03045.
15. (3R)-3-Hydroxydecanoyl-[acyl-carrier protein] <=> trans-Dec-2-enoyl-[acp]. (3R)-3-Hydroxydecanoyl-[acyl-carrier protein] <=> trans-Dec-2-enoyl-[acp] + H2O (R04535, EC 4.2.1.59). Catalysed by 3-hydroxyacyl-[acyl-carrier protein] dehydratase / trans-2-decenoyl-[acyl-carrier protein] isomerase: fabA; 3-hydroxyacyl-[acyl-carrier-protein] dehydratase: fabZ.
16. trans-Dec-2-enoyl-[acp] <=> Decanoyl-[acp]. Decanoyl-[acp] + NAD+ <=> trans-Dec-2-enoyl-[acp] + NADH + H+ (R04961, EC 1.3.1.9). Catalysed by enoyl-[acyl-carrier protein] reductase / trans-2-enoyl-CoA reductase (NAD+): G3T16_13730.
17. Decanoyl-[acp] + Malonyl-[acyl-carrier protein] => 3-Oxododecanoyl-[acp]. Decanoyl-[acp] + Malonyl-[acyl-carrier protein] <=> 3-Oxododecanoyl-[acp] + CO2 + Acyl-carrier protein (R04963, EC 2.3.1.179, 2.3.1.41). Catalysed by 3-oxoacyl-[acyl-carrier-protein] synthase I: fabB; 3-oxoacyl-[acyl-carrier-protein] synthase II: fabF.
18. 3-Oxododecanoyl-[acp] <=> (3R)-3-Hydroxydodecanoyl-[acyl-carrier protein]. (3R)-3-Hydroxydodecanoyl-[acyl-carrier protein] + NADP+ <=> 3-Oxododecanoyl-[acp] + NADPH + H+ (R04964, EC 1.1.1.100). Catalysed by 3-oxoacyl-[acyl-carrier protein] reductase: fabG, G3T16_03045.
19. (3R)-3-Hydroxydodecanoyl-[acyl-carrier protein] <=> trans-Dodec-2-enoyl-[acp]. (3R)-3-Hydroxydodecanoyl-[acyl-carrier protein] <=> trans-Dodec-2-enoyl-[acp] + H2O (R04965, EC 4.2.1.59). Catalysed by 3-hydroxyacyl-[acyl-carrier protein] dehydratase / trans-2-decenoyl-[acyl-carrier protein] isomerase: fabA; 3-hydroxyacyl-[acyl-carrier-protein] dehydratase: fabZ.
20. trans-Dodec-2-enoyl-[acp] <=> Dodecanoyl-[acyl-carrier protein]. Dodecanoyl-[acyl-carrier protein] + NAD+ <=> trans-Dodec-2-enoyl-[acp] + NADH + H+ (R04724, EC 1.3.1.9). Catalysed by enoyl-[acyl-carrier protein] reductase / trans-2-enoyl-CoA reductase (NAD+): G3T16_13730.
21. Dodecanoyl-[acyl-carrier protein] + Malonyl-[acyl-carrier protein] => 3-Oxotetradecanoyl-[acp]. Dodecanoyl-[acyl-carrier protein] + Malonyl-[acyl-carrier protein] <=> 3-Oxotetradecanoyl-[acp] + CO2 + Acyl-carrier protein (R04726, EC 2.3.1.179, 2.3.1.41). Catalysed by 3-oxoacyl-[acyl-carrier-protein] synthase I: fabB; 3-oxoacyl-[acyl-carrier-protein] synthase II: fabF.
22. 3-Oxotetradecanoyl-[acp] <=> (3R)-3-Hydroxytetradecanoyl-[acyl-carrier protein]. (3R)-3-Hydroxytetradecanoyl-[acyl-carrier protein] + NADP+ <=> 3-Oxotetradecanoyl-[acp] + NADPH + H+ (R04566, EC 1.1.1.100). Catalysed by 3-oxoacyl-[acyl-carrier protein] reductase: fabG, G3T16_03045.
23. (3R)-3-Hydroxytetradecanoyl-[acyl-carrier protein] <=> trans-Tetradec-2-enoyl-[acp]. (3R)-3-Hydroxytetradecanoyl-[acyl-carrier protein] <=> trans-Tetradec-2-enoyl-[acp] + H2O (R04568, EC 4.2.1.59). Catalysed by 3-hydroxyacyl-[acyl-carrier protein] dehydratase / trans-2-decenoyl-[acyl-carrier protein] isomerase: fabA; 3-hydroxyacyl-[acyl-carrier-protein] dehydratase: fabZ.
24. trans-Tetradec-2-enoyl-[acp] <=> Tetradecanoyl-[acp]. Tetradecanoyl-[acp] + NAD+ <=> trans-Tetradec-2-enoyl-[acp] + NADH + H+ (R04966, EC 1.3.1.9). Catalysed by enoyl-[acyl-carrier protein] reductase / trans-2-enoyl-CoA reductase (NAD+): G3T16_13730.
25. Tetradecanoyl-[acp] + Malonyl-[acyl-carrier protein] => 3-Oxohexadecanoyl-[acp]. Tetradecanoyl-[acp] + Malonyl-[acyl-carrier protein] <=> 3-Oxohexadecanoyl-[acp] + CO2 + Acyl-carrier protein (R04968, EC 2.3.1.179, 2.3.1.41). Catalysed by 3-oxoacyl-[acyl-carrier-protein] synthase I: fabB; 3-oxoacyl-[acyl-carrier-protein] synthase II: fabF.
26. 3-Oxohexadecanoyl-[acp] <=> (3R)-3-Hydroxypalmitoyl-[acyl-carrier protein]. (3R)-3-Hydroxypalmitoyl-[acyl-carrier protein] + NADP+ <=> 3-Oxohexadecanoyl-[acp] + NADPH + H+ (R04543, EC 1.1.1.100). Catalysed by 3-oxoacyl-[acyl-carrier protein] reductase: fabG, G3T16_03045.
27. (3R)-3-Hydroxypalmitoyl-[acyl-carrier protein] <=> trans-Hexadec-2-enoyl-[acp]. (3R)-3-Hydroxypalmitoyl-[acyl-carrier protein] <=> trans-Hexadec-2-enoyl-[acp] + H2O (R04544, EC 4.2.1.59). Catalysed by 3-hydroxyacyl-[acyl-carrier protein] dehydratase / trans-2-decenoyl-[acyl-carrier protein] isomerase: fabA; 3-hydroxyacyl-[acyl-carrier-protein] dehydratase: fabZ.
28. trans-Hexadec-2-enoyl-[acp] <=> Hexadecanoyl-[acp]. Hexadecanoyl-[acp] + NAD+ <=> trans-Hexadec-2-enoyl-[acp] + NADH + H+ (R04969, EC 1.3.1.9). Catalysed by enoyl-[acyl-carrier protein] reductase / trans-2-enoyl-CoA reductase (NAD+): G3T16_13730.

Further reactions
Acetyl-CoA <=> Malonyl-CoA. ATP + Acetyl-CoA + HCO3- <=> ADP + Orthophosphate + Malonyl-CoA (R00742, EC 6.4.1.2). Catalysed by acetyl-CoA carboxylase, biotin carboxylase subunit: accC (G3T16_11780); acetyl-CoA carboxylase carboxyl transferase subunit beta: G3T16_19625; acetyl-CoA carboxylase biotin carboxyl carrier protein: G3T16_11785.
Acetyl-CoA + Malonyl-[acyl-carrier protein] => Acetoacetyl-[acp]. Acetyl-CoA + Malonyl-[acyl-carrier protein] <=> Acetoacetyl-[acp] + CoA + CO2 (R10707, EC 2.3.1.180). Catalysed by acetoacetyl-[acyl-carrier protein] synthase: G3T16_18555.
Hexadecanoic acid => Palmitoyl-CoA. ATP + Hexadecanoic acid + CoA <=> AMP + Palmitoyl-CoA + Diphosphate (R01280, EC 6.2.1.3). Catalysed by long-chain-fatty-acid---CoA ligase: G3T16_00810.
Acyl-[acyl-carrier protein] + Malonyl-[acyl-carrier protein] => 3-Oxoacyl-[acyl-carrier protein]. Acyl-[acyl-carrier protein] + Malonyl-[acyl-carrier protein] <=> 3-Oxoacyl-[acyl-carrier protein] + CO2 + Acyl-carrier protein (R02768, EC 2.3.1.179, 2.3.1.41). Catalysed by 3-oxoacyl-[acyl-carrier-protein] synthase I: fabB; 3-oxoacyl-[acyl-carrier-protein] synthase II: fabF.
3-Oxoacyl-[acyl-carrier protein] <=> (3R)-3-Hydroxyacyl-[acyl-carrier protein]. (3R)-3-Hydroxyacyl-[acyl-carrier protein] + NADP+ <=> 3-Oxoacyl-[acyl-carrier protein] + NADPH + H+ (R02767, EC 1.1.1.100). Catalysed by 3-oxoacyl-[acyl-carrier protein] reductase: fabG, G3T16_03045.
(3R)-3-Hydroxyacyl-[acyl-carrier protein] <=> trans-2,3-Dehydroacyl-[acyl-carrier protein]. (3R)-3-Hydroxyacyl-[acyl-carrier protein] <=> trans-2,3-Dehydroacyl-[acyl-carrier protein] + H2O (R10208, EC 4.2.1.59). Catalysed by 3-hydroxyacyl-[acyl-carrier protein] dehydratase / trans-2-decenoyl-[acyl-carrier protein] isomerase: fabA; 3-hydroxyacyl-[acyl-carrier-protein] dehydratase: fabZ.
trans-2,3-Dehydroacyl-[acyl-carrier protein] <=> Acyl-[acyl-carrier protein]. Acyl-[acyl-carrier protein] + NAD+ <=> trans-2,3-Dehydroacyl-[acyl-carrier protein] + NADH + H+ (R01403, EC 1.3.1.9). Catalysed by enoyl-[acyl-carrier protein] reductase / trans-2-enoyl-CoA reductase (NAD+): G3T16_13730.
Hexadecanoyl-[acp] + Malonyl-[acyl-carrier protein] => 3-Oxostearoyl-[acp]. Hexadecanoyl-[acp] + Malonyl-[acyl-carrier protein] <=> 3-Oxostearoyl-[acp] + Acyl-carrier protein + CO2 (R07762, EC 2.3.1.179, 2.3.1.41). Catalysed by 3-oxoacyl-[acyl-carrier-protein] synthase I: fabB; 3-oxoacyl-[acyl-carrier-protein] synthase II: fabF.
3-Oxostearoyl-[acp] <=> (3R)-3-Hydroxyoctadecanoyl-[acyl-carrier protein]. 3-Oxostearoyl-[acp] + NADPH + H+ <=> (3R)-3-Hydroxyoctadecanoyl-[acyl-carrier protein] + NADP+ (R07763, EC 1.1.1.100). Catalysed by 3-oxoacyl-[acyl-carrier protein] reductase: fabG, G3T16_03045.
(3R)-3-Hydroxyoctadecanoyl-[acyl-carrier protein] <=> (2E)-Octadecenoyl-[acp]. (3R)-3-Hydroxyoctadecanoyl-[acyl-carrier protein] <=> (2E)-Octadecenoyl-[acp] + H2O (R07764, EC 2.3.1.-, 4.2.1.-). Catalysed by 3-hydroxyacyl-[acyl-carrier-protein] dehydratase: fabZ.
trans-Dec-2-enoyl-[acp] <=> cis-Dec-3-enoyl-[acp] (R07639, EC 5.3.3.14). Catalysed by 3-hydroxyacyl-[acyl-carrier protein] dehydratase / trans-2-decenoyl-[acyl-carrier protein] isomerase: fabA.
Long-chain fatty acid => Long-chain acyl-CoA. ATP + Long-chain fatty acid + CoA <=> AMP + Diphosphate + Long-chain acyl-CoA (R00390, EC 6.2.1.3). Catalysed by long-chain-fatty-acid---CoA ligase: G3T16_00810.

Other genes on the map
acpP (G3T16_20500): acyl carrier protein [K02078]
G3T16_04105: acyl carrier protein [K02078]

Name of this pathway: Fatty acid biosynthesis - Kineobactrum salinum
KEGG pathway kim00061
Class: Metabolism > Lipid metabolism

Modules complete in this genome
beta-Oxidation, acyl-CoA synthesis (M00086)
Fatty acid biosynthesis, elongation (M00083)
